Chemical carcinogenesis - DNA adducts - Lynx rufus (bobcat)
KEGG pathway lruf05204
Organism: Lynx rufus (bobcat) (Eukaryotes > Animals > Mammals > Carnivora)
Genes are placed on KEGG's reference pathway by orthology. The organism may not use every step.
Class: Human Diseases > Cancer: overview

[Genes]
  124526450: carbonyl reductase [NADPH] 1 [K00079; EC 1.1.1.184, 1.1.1.189, 1.1.1.197]
  124526858: carbonyl reductase [NADPH] 1-like [K00079; EC 1.1.1.184, 1.1.1.189, 1.1.1.197]
  124526871: carbonyl reductase [NADPH] 1-like [K00079; EC 1.1.1.184, 1.1.1.189, 1.1.1.197]
  124526872: carbonyl reductase [NADPH] 1-like [K00079; EC 1.1.1.184, 1.1.1.189, 1.1.1.197]
  124526890: carbonyl reductase [NADPH] 1-like [K00079; EC 1.1.1.184, 1.1.1.189, 1.1.1.197]
  124520911: arylamine N-acetyltransferase 1 [K00622; EC 2.3.1.5]
  124515745: glucuronosyltransferase [K00699; EC 2.4.1.17]
  124520520: glucuronosyltransferase [K00699; EC 2.4.1.17]
  124520582: glucuronosyltransferase [K00699; EC 2.4.1.17]
  MGST1 (124502576): glutathione S-transferase [K00799; EC 2.5.1.18]
  124506319: glutathione S-transferase [K00799; EC 2.5.1.18]
  GSTO1 (124507125): glutathione S-transferase [K00799; EC 2.5.1.18]
  MGST3 (124509923): glutathione S-transferase [K00799; EC 2.5.1.18]
  124515811: glutathione S-transferase [K00799; EC 2.5.1.18]
  124515940: glutathione S-transferase [K00799; EC 2.5.1.18]
  124518329: glutathione S-transferase [K00799; EC 2.5.1.18]
  124518330: glutathione S-transferase [K00799; EC 2.5.1.18]
  124518376: glutathione S-transferase [K00799; EC 2.5.1.18]
  124518377: glutathione S-transferase [K00799; EC 2.5.1.18]
  MGST2 (124520489): glutathione S-transferase [K00799; EC 2.5.1.18]
  124528729: glutathione S-transferase [K00799; EC 2.5.1.18]
  124529260: glutathione S-transferase [K00799; EC 2.5.1.18]
  124529381: glutathione S-transferase [K00799; EC 2.5.1.18]
  124517837: aryl sulfotransferase [K01014; EC 2.8.2.1]
  EPHX1 (124510305): LOW QUALITY PROTEIN: epoxide hydrolase 1-like [K01253; EC 3.3.2.9]
  HPGDS (124520583): prostaglandin-H2 D-isomerase / glutathione transferase [K04097; EC 5.3.99.2, 2.5.1.18]
  124508019: cytochrome P450 family 1 subfamily A1 [K07408; EC 1.14.14.1]
  124508017: cytochrome P450 family 1 subfamily A2 [K07409; EC 1.14.14.1]
  124502968: cytochrome P450 family 1 subfamily B1 [K07410; EC 1.14.14.1]
  124506212: cytochrome P450 family 2 subfamily C [K07413; EC 1.14.14.1]
  124507012: cytochrome P450 family 2 subfamily C [K07413; EC 1.14.14.1]
  124506779: cytochrome P450 family 2 subfamily E1 [K07415; EC 1.14.14.-]
  124506780: cytochrome P450 family 2 subfamily E1 [K07415; EC 1.14.14.-]
  124519213: cytochrome P450 family 3 subfamily A [K07424; EC 1.14.14.1]
  124519264: cytochrome P450 family 3 subfamily A [K07424; EC 1.14.14.1]
  124519355: cytochrome P450 family 3 subfamily A [K07424; EC 1.14.14.1]
  PTGS2 (124510169): prostaglandin-endoperoxide synthase 2 [K11987; EC 1.14.99.1]
  GSTK1 (124524196): glutathione S-transferase kappa 1 [K13299; EC 2.5.1.18]
  HSD11B1 (124510086): corticosteroid 11-beta-dehydrogenase isozyme 1 [K15680; EC 1.1.1.146]
  HSD11B1L (124524747): corticosteroid 11-beta-dehydrogenase isozyme 1 [K15680; EC 1.1.1.146]
  GSTP1 (124505671): glutathione S-transferase P [K23790; EC 2.5.1.18]
